1702285.3 (emmamglass/ProbioticsAndWomensHealth): Galactose metabolism
Organism: Intestinimonas gabonensis
8 reactions and 7 genes.
The model file names no subsystems; reactions are grouped by the subsystem or pathway that their identifiers have in BiGG, VMH, KEGG or MetaCyc, so a group may be only a fragment of its pathway.
Identifiers like fpla:A4U99_07570 are KEGG genes, often of other species, which seem to stand in for this genome's matching genes.

- UDP-glucose <-> UDP-galactose in the cytosol. 4-epimerase (EC 5.1.3.2), encoded by fpla:A4U99_07570.
- UDP-galactose <-> UDP-D-galacto-1,4-furanose in the cytosol. UDP-D-galactopyranose furanomutase (EC 5.4.99.9), encoded by mass:CR152_21820 or fpla:A4U99_02325.
- D-Galactosamine 6-phosphate + H2O <-> D-Tagatose 6-phosphate + NH3 in the cytosol. rxn11877 (EC 5.3.1.-), encoded by spib:G8759_30920.
- ATP + D-Tagatose 6-phosphate <-> D-Tagatose 1,6-biphosphate + ADP + H+ in the cytosol. ATP:D-tagatose-6-phosphate 1-phosphotransferase (EC 2.7.1.11, 2.7.1.144, 2.7.1.56), encoded by ibu:IB211_01812 or ibu:IB211_01813c.
- CTP + D-Tagatose 6-phosphate <-> H+ + CDP + D-Tagatose 1,6-biphosphate in the cytosol. CTP:D-Tagatose 6-phosphate 1-phosphotransferase (EC 2.7.1.11), encoded by ibu:IB211_01813c.
- ITP + D-Tagatose 6-phosphate <-> H+ + IDP + D-Tagatose 1,6-biphosphate in the cytosol. ITP:D-Tagatose 6-phosphate 1-phosphotransferase (EC 2.7.1.11), encoded by ibu:IB211_01813c.
- UTP + D-Tagatose 6-phosphate <-> UDP + H+ + D-Tagatose 1,6-biphosphate in the cytosol. UTP:D-Tagatose 6-phosphate 1-phosphotransferase (EC 2.7.1.11), encoded by ibu:IB211_01813c.
- beta-Lactose + H2O <-> beta D-Galactose + ALPHA-D-GLUCOSE in the cytosol. Lactose galactohydrolase (EC 3.2.1.108), encoded by lrs:PX52LOC_03356.